# Selenocompound metabolism - Nocardioides okcheonensis
KEGG pathway noq00450
Organism: Nocardioides okcheonensis (Prokaryotes > Bacteria > Actinomycetota > Nocardioides)
Derived from the reference map by orthology, which does not show that the pathway is active here.
Class: Metabolism > Metabolism of other amino acids

## Reactions
L-Selenocysteine => L-Alanine + Hydrogen selenide. L-Selenocysteine + Reduced acceptor <=> Hydrogen selenide + L-Alanine + Acceptor (R03599, EC 4.4.1.16). Catalysed by cysteine desulfurase / selenocysteine lyase: LN652_03920.
Selenate => Adenylyl selenate. ATP + Selenate <=> Diphosphate + Adenylyl selenate (R04929, EC 2.7.7.4). Catalysed by sulfate adenylyltransferase subunit 1: LN652_10525; sulfate adenylyltransferase subunit 2: cysD (LN652_10520); sulfate adenylyltransferase: cysC (LN652_10485).
L-Selenocysteine => L-Selenocystathionine. O-Phosphorylhomoserine + L-Selenocysteine <=> L-Selenocystathionine + Orthophosphate (R04944, EC 2.5.1.48). Catalysed by cystathionine gamma-synthase: LN652_06030, LN652_08555.
L-Selenocystathionine => Selenohomocysteine. L-Selenocystathionine + H2O <=> Selenohomocysteine + Ammonia + Pyruvate (R04941, EC 4.4.1.13). Catalysed by cysteine-S-conjugate beta-lyase: LN652_04640.
Selenohomocysteine => L-Selenomethionine. Selenohomocysteine + 5-Methyltetrahydropteroyltri-L-glutamate <=> L-Selenomethionine + Tetrahydropteroyltri-L-glutamate (R09365, EC 2.1.1.13). Catalysed by 5-methyltetrahydrofolate--homocysteine methyltransferase: metH (LN652_01870), LN652_16515.
L-Selenomethionine => Selenomethionyl-tRNA(Met). ATP + L-Selenomethionine + tRNA(Met) <=> AMP + Diphosphate + Selenomethionyl-tRNA(Met) (R04773, EC 6.1.1.10). Catalysed by methionyl-tRNA synthetase: metG (LN652_07015).
L-Selenocysteine => L-Selenocystathionine. O-Succinyl-L-homoserine + L-Selenocysteine <=> L-Selenocystathionine + Succinate (R04946, EC 2.5.1.48). Catalysed by cystathionine gamma-synthase: LN652_06030, LN652_08555.
Selenite => Hydrogen selenide. Hydrogen selenide + 3 NADP+ + 3 H2O <=> Selenite + 3 NADPH + 5 H+ (R03596, EC 1.8.1.9). Catalysed by thioredoxin reductase (NADPH): LN652_12730, trxB (LN652_13075).
Methylselenic acid => Methaneselenol. 2 NADPH + 2 H+ + Methylselenic acid <=> 2 NADP+ + 2 H2O + Methaneselenol (R09372, EC 1.8.1.9). Catalysed by thioredoxin reductase (NADPH): LN652_12730, trxB.
